Galactose metabolism in Millerozyma farinosa CBS 7064

Class: Carbohydrate metabolism. Proteins placed by automatic annotation (unreviewed entries).

Member: galactokinase (EC 2.7.1.6). Genes: Piso0_002824 (GNLVRS01_PISO0J20381g, G8YDL9), Piso0_002824 (GNLVRS01_PISO0I18620g, G8YG28)
  alpha-D-galactose + ATP = alpha-D-galactose 1-phosphate + ADP + H(+) [RHEA:13553]
Member: UDP-glucose--hexose-1-phosphate uridylyltransferase (EC 2.7.7.12). Genes: Piso0_002829 (GNLVRS01_PISO0J20491g, G8YDM3), Piso0_002829 (GNLVRS01_PISO0I18730g, G8YG32)
  alpha-D-galactose 1-phosphate + UDP-alpha-D-glucose = alpha-D-glucose 1-phosphate + UDP-alpha-D-galactose [RHEA:13989]
